Organism: Marchantia polymorpha
Source: PlantRegMap
Method: promoter scan with the factor's binding motif, no further support

Genes with the motif in their promoter (59):
Mapoly0119s0022, Mapoly0005s0180, Mapoly0041s0025, Mapoly0030s0076, Mapoly0088s0017, Mapoly0032s0098, Mapoly0011s0019, Mapoly0026s0015, Mapoly0170s0035, Mapoly0203s0013, Mapoly0040s0119, Mapoly0039s0058, Mapoly0025s0110, Mapoly0095s0041, Mapoly0139s0018, Mapoly0061s0138, Mapoly0032s0010, Mapoly0091s0030, Mapoly0080s0075, Mapoly0078s0062, Mapoly0052s0022, Mapoly0181s0012, Mapoly0110s0042, Mapoly0072s0092, Mapoly0005s0142,
Mapoly0045s0006, Mapoly0031s0047, Mapoly0035s0119, Mapoly0009s0143, Mapoly0016s0178, Mapoly0126s0019, Mapoly0102s0049, Mapoly0033s0064, Mapoly0007s0042, Mapoly0002s0166, Mapoly0080s0053, Mapoly0151s0043, Mapoly0046s0048, Mapoly0027s0175, Mapoly0003s0028, Mapoly0016s0036, Mapoly0043s0087, Mapoly0015s0179, Mapoly0048s0065, Mapoly0021s0070, Mapoly0039s0043, Mapoly0003s0139, Mapoly0050s0116, Mapoly0112s0025, Mapoly0101s0038,
Mapoly0089s0066, Mapoly0039s0092, Mapoly0083s0091, Mapoly0134s0035, Mapoly0121s0005, Mapoly0149s0017, Mapoly0030s0111, Mapoly0007s0280, Mapoly0007s0054

Regulon: Mapoly0074s0081 targets
Family: CAMTA
